L-phenylalanine biosynthesis in Blastomyces percursus

Class: Amino-acid biosynthesis. Proteins placed by automatic annotation (unreviewed entries).

Other members. Genes: ACJ73_05113 (A0A1J9R4V3)
